A KEGG organism pathway
Organism: Acetivibrio clariflavus (Prokaryotes > Bacteria > Clostridia > Acetivibrio)
The steps and any description are KEGG's general ones. This genome's genes are matched to them by orthology.

[Reaction sequence 1]
1) L-Glutamate => N-Acetyl-L-glutamate. Acetyl-CoA + L-Glutamate <=> CoA + N-Acetyl-L-glutamate (R00259, EC 2.3.1.1). Catalysed by glutamate N-acetyltransferase / amino-acid N-acetyltransferase: Clocl_1103.
2) N-Acetyl-L-glutamate => N-Acetyl-L-glutamate 5-phosphate. ATP + N-Acetyl-L-glutamate <=> ADP + N-Acetyl-L-glutamate 5-phosphate (R02649, EC 2.7.2.8). Catalysed by acetylglutamate kinase: Clocl_0492.
3) N-Acetyl-L-glutamate 5-phosphate => N-Acetyl-L-glutamate 5-semialdehyde. N-Acetyl-L-glutamate 5-semialdehyde + Orthophosphate + NADP+ <=> N-Acetyl-L-glutamate 5-phosphate + NADPH + H+ (R03443, EC 1.2.1.38). Catalysed by N-acetyl-gamma-glutamyl-phosphate reductase: Clocl_0493.
4) N-Acetyl-L-glutamate 5-semialdehyde => N-Acetylornithine. N-Acetylornithine + 2-Oxoglutarate <=> N-Acetyl-L-glutamate 5-semialdehyde + L-Glutamate (R02283, EC 2.6.1.11). Catalysed by acetylornithine/N-succinyldiaminopimelate aminotransferase: Clocl_0490.
5) N-Acetylornithine <=> L-Ornithine. N-Acetylornithine + L-Glutamate <=> L-Ornithine + N-Acetyl-L-glutamate (R02282, EC 2.3.1.35). Catalysed by glutamate N-acetyltransferase / amino-acid N-acetyltransferase: Clocl_1103.

[Reaction sequence 2]
1) Carbamoyl phosphate + L-Ornithine => L-Citrulline. Carbamoyl phosphate + L-Ornithine <=> Orthophosphate + L-Citrulline (R01398, EC 2.1.3.3). Catalysed by ornithine carbamoyltransferase: Clocl_0489.
2) L-Citrulline + L-Aspartate => N-(L-Arginino)succinate. ATP + L-Citrulline + L-Aspartate <=> AMP + Diphosphate + N-(L-Arginino)succinate (R01954, EC 6.3.4.5). Catalysed by argininosuccinate synthase: Clocl_1223.
3) N-(L-Arginino)succinate => L-Arginine + Fumarate. N-(L-Arginino)succinate <=> Fumarate + L-Arginine (R01086, EC 4.3.2.1). Catalysed by argininosuccinate lyase: Clocl_1222.

[Reaction sequence 3 (genes listed for only part of it)]
1) Ammonia => L-Glutamine. ATP + L-Glutamate + Ammonia <=> ADP + Orthophosphate + L-Glutamine (R00253, EC 6.3.1.2). Catalysed by glutamine synthetase: Clocl_1346, Clocl_3945.
2) L-Glutamine => Carbamoyl phosphate. 2 ATP + L-Glutamine + HCO3- + H2O <=> 2 ADP + Orthophosphate + L-Glutamate + Carbamoyl phosphate (R00575, EC 6.3.5.5). Catalysed by carbamoyl-phosphate synthase large subunit: Clocl_2391, Clocl_3349; carbamoyl-phosphate synthase small subunit: Clocl_2392.
3) Carbamoyl phosphate => L-Citrulline. Reaction R01398 (Clocl_0489), as in step 1 of reaction sequence 2.
4) L-Citrulline => N-(L-Arginino)succinate. Reaction R01954 (Clocl_1223), as in step 2 of reaction sequence 2.
5) N-(L-Arginino)succinate => L-Arginine. Reaction R01086 (Clocl_1222), as in step 3 of reaction sequence 2.
6) L-Arginine => CO2 + Ammonia. Reaction R13308. No gene is listed for this step.

[Further reactions]
L-Glutamate <=> Ammonia. L-Glutamate + NADP+ + H2O <=> 2-Oxoglutarate + Ammonia + NADPH + H+ (R00248, EC 1.4.1.4). Catalysed by glutamate dehydrogenase (NADP+): Clocl_0082.
L-Glutamine => Ammonia. L-Glutamine + H2O <=> L-Glutamate + Ammonia (R00256, EC 6.3.5.5). Catalysed by carbamoyl-phosphate synthase large subunit: Clocl_2391, Clocl_3349; carbamoyl-phosphate synthase small subunit: Clocl_2392.
2-Oxoglutarate => L-Glutamate. L-Aspartate + 2-Oxoglutarate <=> Oxaloacetate + L-Glutamate (R00355, EC 2.6.1.1). Catalysed by aspartate aminotransferase: Clocl_1804; aspartate aminotransferase: Clocl_2562.

This pathway is Arginine biosynthesis - Acetivibrio clariflavus.
KEGG pathway ccl00220
Class: Metabolism > Amino acid metabolism

[Modules complete in this genome]
Ornithine biosynthesis, glutamate => ornithine (M00028)
Arginine biosynthesis, ornithine => arginine (M00844)
